A KEGG organism pathway
Organism: Sander lucioperca (pikeperch) (Eukaryotes > Animals > Fishes > other Teleostei)
Derived from the reference map by orthology, which does not show that the pathway is active here.

Interactions and regulation (reference wiring, genes placed by orthology):
- The complex of igf1ra/116057296 [IGF1R] + insb/ins/116060396 [INS] activates irs2a group (irs2a, irs2b, irs4b, si:ch73-335l21.1, si:ch211-284e13.4).
- The complex of igf1ra/116057296 [IGF1R] + insb/ins/116060396 [INS] indirectly activates kras group (kras, mrasa, rras, rras2, 116038742 [HRAS], zgc:55558).
- irs2a group activates pik3cb group (pik3cb, pik3cd, pik3r2, pik3r3b, pik3r1, 116038100 [PIK3CA_B_D], 116046126 [PIK3CA_B_D], zgc:158659, 116045807 [PIK3R1_2_3], 116053059 [PIK3R1_2_3], 116056635 [PIK3R1_2_3]).
- pik3cb group activates Phosphatidylinositol-3,4,5-trisphosphate by phosphorylation.
- Phosphatidylinositol-3,4,5-trisphosphate activates pdpk1b.
- pdpk1b activates akt1 group (akt1, akt2, akt3b, akt3a, 116063150 [AKT]) by phosphorylation.
- akt1 group inhibits the complex of tsc2 + tsc1b/tsc1a by phosphorylation.
- The complex of tsc2 + tsc1b/tsc1a inhibits rhebl1/rheb.
- rhebl1/rheb activates the complex of rptor + deptor/si:dkeyp-97e7.9 + mtor + akt1s1 + mlst8.
- The complex of rptor + deptor/si:dkeyp-97e7.9 + mtor + akt1s1 + mlst8 activates igbp1 and rps6kb1b/rps6kb1a/116048440 [RPS6KB].
- The complex of rptor + deptor/si:dkeyp-97e7.9 + mtor + akt1s1 + mlst8 inhibits ulk1b/ulk1a/ulk2 and atg13 by phosphorylation.
- rps6kb1b/rps6kb1a/116048440 [RPS6KB] indirectly inhibits irs2a group.
- igbp1 activates ppp2cab/116056640 [PPP2C]/116064419 [PPP2C].
- ppp2cab/116056640 [PPP2C]/116064419 [PPP2C] inhibits ulk1b/ulk1a/ulk2 by dephosphorylation.
- ulk1b/ulk1a/ulk2 activates atg2a/116035541 [ATG2], rb1cc1, atg13, becn1, ambra1b and smcr8b/smcr8a by phosphorylation.
- ulk1b/ulk1a/ulk2 activates atg14.
- ulk1b/ulk1a/ulk2 binds atg101.
- atg13 activates atg9b/atg9a, atg14 and vmp1/116058159 [VMP1].
- atg13 binds rb1cc1 and atg101.
- rb1cc1 activates atg16l1/116057888 [ATG16L2].
- vmp1/116058159 [VMP1] activates becn1.
- becn1 activates nrbf2b and pik3c3.
- nrbf2b activates pik3c3.
- pik3c3 activates 1-Phosphatidyl-D-myo-inositol by phosphorylation.
- atg14 activates nrbf2b.
- atg14 binds becn1.
- atg2a/116035541 [ATG2] binds wipi1 group (wipi1, wipi2, wdr45, wdr45b, 116044323 [WIPI1_2]).
- wipi1 group activates atg16l1/116057888 [ATG16L2].
- ambra1b activates becn1 by phosphorylation.
- ambra1b activates traf6.
- traf6 activates ulk1b/ulk1a/ulk2 by ubiquitination.
- kras group indirectly activates pdpk1b.
- kras group activates raf1a.
- raf1a activates map2k1/map2k2b/map2k2a by phosphorylation.
- map2k1/map2k2b/map2k2a activates mapk1/mapk3 by phosphorylation.
- mapk1/mapk3 activates the complex of tsc2 + tsc1b/tsc1a by phosphorylation.
- ptenb/116055194 [PTEN] inhibits Phosphatidylinositol-3,4,5-trisphosphate by dephosphorylation.
- deptor/si:dkeyp-97e7.9 inhibits mtor.
- The complex of tbk1 + tank activates smcr8b/smcr8a by phosphorylation.
- The complex of c9orf72 + wdr41 + smcr8b/smcr8a activates rab42a group (rab42a, rab39bb, 116045892 [RAB8A], 116055234 [RAB8A], 116037025 [RAB39B]).
- rab42a group binds GDP.
- rab42a group binds GTP.
- rab42a group activates sqstm1/116060829 [SQSTM1].
- 116053410 [RAB1A]/116053603 [RAB1A]/116059208 [RAB1A] activates c9orf72.
- c9orf72 binds ulk1b/ulk1a/ulk2, atg13 and rb1cc1.
- hif1aa/hif1al indirectly activates ddit4/116054623 [DDIT4] and bnip4/zgc:73226.
- bnip4/zgc:73226 inhibits rhebl1/rheb and the complex of bcl2b/116057842 [BCL2] + bcl2l1/116035964 [BCL2L1].
- The complex of bcl2b/116057842 [BCL2] + bcl2l1/116035964 [BCL2L1] inhibits becn1.
- ddit4/116054623 [DDIT4] activates the complex of tsc2 + tsc1b/tsc1a.
- prkcda activates mapk8b group (mapk8b, mapk8a, mapk10, mapk9).
- mapk8b group inhibits the complex of bcl2b/116057842 [BCL2] + bcl2l1/116035964 [BCL2L1] by phosphorylation.
- The complex of rraga + rragcb/rragca/rragd activates the complex of rptor + deptor/si:dkeyp-97e7.9 + mtor + akt1s1 + mlst8.
- mlst8 binds mtor.
- stk11 activates prkaa2/prkaa1 by phosphorylation.
- prkaa2/prkaa1 activates the complex of tsc2 + tsc1b/tsc1a by phosphorylation.
- prkaa2/prkaa1 inhibits rptor by phosphorylation.
- rptor binds mtor.
- 116034975 [CAMKK2] activates prkaa2/prkaa1 by phosphorylation.
- map3k7/116065811 [MAP3K7] activates prkaa2/prkaa1 by phosphorylation.
- prkacab group (prkacab, prkacbb, prkacba, prkacaa) inhibits prkaa2/prkaa1, ulk1b/ulk1a/ulk2, atg13 and gabarapl2 group (gabarapl2, gabarapa, map1lc3cl, map1lc3a, map1lc3b, map1lc3c, zgc:92606, 116067301 [GABARAP]) by phosphorylation.
- prkacab group activates akt1s1 by phosphorylation.
- akt1s1 inhibits mtor and rptor.
- itpr1b/116065778 [ITPR1] inhibits becn1.
- stx17 activates atg14.
- supt20h activates atg9b/atg9a.
- sh3glb1a/116057471 [SH3GLB1] activates uvrag and atg9b/atg9a.
- uvrag indirectly inhibits atg14.
- uvrag activates rubcn and becn1.
- rubcn indirectly inhibits pik3c3.
- ern2/ern1 indirectly activates mapk8b group.
- eif2ak3 activates eif2s1b by phosphorylation.
- eif2ak4 activates eif2s1b by phosphorylation.
- dapk2b group (dapk2b, dapk3, dapk1, dapk2a) activates becn1 by phosphorylation.
- badb inhibits the complex of bcl2b/116057842 [BCL2] + bcl2l1/116035964 [BCL2L1].
- hmgb1a/hmgb1b activates becn1.
- pik3r4 activates pik3c3.
- mtmr3/mtmr4 inhibits 1-Phosphatidyl-1D-myo-inositol 3-phosphate by dephosphorylation.
- 1-Phosphatidyl-1D-myo-inositol 3-phosphate activates wipi1 group and zfyve1/116035489 [ZFYVE1]/si:ch211-11n16.2.
- mtmr14 inhibits 1-Phosphatidyl-1D-myo-inositol 3-phosphate by dephosphorylation.
- atg7 activates atg12 and gabarapl2 group.
- atg12 binds atg5.
- atg10 activates atg12.
- atg16l1/116057888 [ATG16L2] binds the complex of atg5 + atg12.
- rab33ba/116039543 [RAB33B]/zgc:101559 activates atg16l1/116057888 [ATG16L2].
- The complex of atg12 + atg5 + atg16l1/116057888 [ATG16L2] activates atg3.
- The complex of atg12 + atg5 + atg16l1/116057888 [ATG16L2] indirectly activates gabarapl2 group.
- atg3 activates gabarapl2 group.
- prkcq indirectly activates gabarapl2 group.
- atg4c group (atg4c, atg4da, atg4b, 116065487 [ATG4]) activates gabarapl2 group.
- 116049715 [CFLAR] inhibits atg3.
- Phosphatidylethanolamine binds gabarapl2 group.
- gabarapl2 group binds sqstm1 group (sqstm1, nbr1b, nbr1a, optn, calcoco2, tax1bp1b, tax1bp1a, wdfy3, 116060829 [SQSTM1]).
- sqstm1 group binds uba52 group (uba52, rps27a, ubb, 116041852 [UBB_C]).
- stx17 binds snap29.
- snap29 binds vamp8/si:ch73-234b20.5/116051673 [VAMP8].
- ykt6 binds snap29.
- snap29 binds stx7l.
- gabarapl2 group binds epg5, plekhm1, vps11 group (vps11, vps16, vps18, vps33a, vps39, vps41) and birc6.
- epg5 binds rab7a/si:dkey-13a21.4/116041682 [RAB7A].
- vps11 group binds rab7a/si:dkey-13a21.4/116041682 [RAB7A].
- plekhm1 binds rab7a/si:dkey-13a21.4/116041682 [RAB7A].

Genes:
- pik3c3 (116043323): phosphatidylinositol 3-kinase catalytic subunit type 3 isoform X1 [K00914; EC 2.7.1.137]
- 116038100: phosphatidylinositol-4,5-bisphosphate 3-kinase catalytic subunit alpha/beta/delta [K00922; EC 2.7.1.153]
- pik3cb (116038947): phosphatidylinositol 4,5-bisphosphate 3-kinase catalytic subunit beta isoform [K00922; EC 2.7.1.153]
- pik3cd (116040928): phosphatidylinositol 4,5-bisphosphate 3-kinase catalytic subunit delta isoform isoform X1 [K00922; EC 2.7.1.153]
- 116046126: phosphatidylinositol-4,5-bisphosphate 3-kinase catalytic subunit alpha/beta/delta [K00922; EC 2.7.1.153]
- zgc:158659 (116067149): phosphatidylinositol 4,5-bisphosphate 3-kinase catalytic subunit alpha isoform isoform X2 [K00922; EC 2.7.1.153]
- 116055194: phosphatidylinositol-3,4,5-trisphosphate 3-phosphatase and dual-specificity protein phosphatase PTEN [K01110; EC 3.1.3.16, 3.1.3.48, 3.1.3.67]
- ptenb (116059244): phosphatidylinositol 3,4,5-trisphosphate 3-phosphatase and dual-specificity protein phosphatase PTEN [K01110; EC 3.1.3.16, 3.1.3.48, 3.1.3.67]
- ctsba (116060492): cathepsin B [K01363; EC 3.4.22.1]
- 116066150: cathepsin B-like [K01363; EC 3.4.22.1]
- ctsl.1 (116037531): cathepsin L [K01365; EC 3.4.22.15]
- ctsla (116054371): cathepsin L [K01365; EC 3.4.22.15]
- cts12 (116058920): cathepsin L [K01365; EC 3.4.22.15]
- napsa (116065272): napsin-A [K01379; EC 3.4.23.5]
- ctsd (116067287): cathepsin D [K01379; EC 3.4.23.5]
- badb (116042254): Bcl-2-antagonist of cell death [K02158]
- bcl2b (116046065): apoptosis regulator Bcl-2 [K02161]
- 116057842: apoptosis regulator Bcl-2 [K02161]
- pik3r2 (116037246): phosphatidylinositol 3-kinase regulatory subunit beta isoform X1 [K02649]
- 116045807: phosphoinositide-3-kinase regulatory subunit alpha/beta/delta [K02649]
- 116053059: phosphoinositide-3-kinase regulatory subunit alpha/beta/delta [K02649]
- 116056635: phosphoinositide-3-kinase regulatory subunit alpha/beta/delta [K02649]
- pik3r3b (116056995): phosphoinositide-3-kinase, regulatory subunit 3b (gamma) isoform X2 [K02649]
- pik3r1 (116062801): phosphatidylinositol 3-kinase regulatory subunit alpha isoform X1 [K02649]
- 116038742: GTPase HRas [K02833]
- uba52 (116053045): ubiquitin-large subunit ribosomal protein L40e [K02927]
- rps27a (116056250): ubiquitin-40S ribosomal protein S27a [K02977]
- traf6 (116043440): TNF receptor-associated factor 6 isoform X1 [K03175; EC 2.3.2.27]
- eif2s1b (116066458): translation initiation factor 2 subunit 1 [K03237]
- prkacab (116042812): cAMP-dependent protein kinase catalytic subunit alpha [K04345; EC 2.7.11.11]
- prkacbb (116046015): protein kinase, cAMP-dependent, catalytic, beta b isoform X1 [K04345; EC 2.7.11.11]
- prkacba (116055353): protein kinase, cAMP-dependent, catalytic, beta a isoform X1 [K04345; EC 2.7.11.11]
- prkacaa (116059452): protein kinase, cAMP-dependent, catalytic, alpha, genome duplicate a isoform X1 [K04345; EC 2.7.11.11]
- raf1a (116062082): raf-1 proto-oncogene, serine/threonine kinase a isoform X1 [K04366; EC 2.7.11.1]
- map2k1 (116038429): dual specificity mitogen-activated protein kinase kinase 1 [K04368; EC 2.7.12.2]
- map2k2b (116037337): dual specificity mitogen-activated protein kinase kinase 2b [K04369; EC 2.7.12.2]
- map2k2a (116063461): dual specificity mitogen-activated protein kinase kinase 2a [K04369; EC 2.7.12.2]
- mapk1 (116054032): mitogen-activated protein kinase 1 [K04371; EC 2.7.11.24]
- mapk3 (116065226): mitogen-activated protein kinase 3 [K04371; EC 2.7.11.24]
- ppp2cab (116056074): serine/threonine-protein phosphatase 2A catalytic subunit alpha isoform [K04382; EC 3.1.3.16]
- 116056640: serine/threonine-protein phosphatase 2A catalytic subunit beta isoform [K04382; EC 3.1.3.16]
- 116064419: serine/threonine-protein phosphatase 2A catalytic subunit alpha isoform [K04382; EC 3.1.3.16]
- map3k7 (116040316): mitogen-activated protein kinase kinase kinase 7 isoform X1 [K04427; EC 2.7.11.25]
- 116065811: mitogen-activated protein kinase kinase kinase 7-like [K04427; EC 2.7.11.25]
- mapk8b (116048711): mitogen-activated protein kinase 8 isoform X1 [K04440; EC 2.7.11.24]
- mapk8a (116053441): mitogen-activated protein kinase 8 isoform X6 [K04440; EC 2.7.11.24]
- mapk10 (116063029): mitogen-activated protein kinase 10 isoform X10 [K04440; EC 2.7.11.24]
- mapk9 (116064329): mitogen-activated protein kinase 9 [K04440; EC 2.7.11.24]
- akt1 (116035790): RAC-alpha serine/threonine-protein kinase [K04456; EC 2.7.11.1]
- akt2 (116046534): RAC-beta serine/threonine-protein kinase [K04456; EC 2.7.11.1]
- akt3b (116052182): RAC-gamma serine/threonine-protein kinase [K04456; EC 2.7.11.1]
- akt3a (116056540): RAC-gamma serine/threonine-protein kinase [K04456; EC 2.7.11.1]
- 116063150: RAC-beta serine/threonine-protein kinase-like [K04456; EC 2.7.11.1]
- insb (116052062): preproinsulin b [K04526]
- 116060396: insulin [K04526]
- ins (116061955): insulin [K04526]
- 116035964: bcl-2-like protein 1 [K04570]
- bcl2l1 (116040631): bcl-2-like protein 1 [K04570]
- rps6kb1b (116043815): ribosomal protein S6 kinase beta-1 [K04688; EC 2.7.11.1]
- 116048440: ribosomal protein S6 kinase beta-2-like [K04688; EC 2.7.11.1]
- rps6kb1a (116058279): ribosomal protein S6 kinase beta-1 isoform X1 [K04688; EC 2.7.11.1]
- 116049715: CASP8 and FADD-like apoptosis regulator [K04724]
- itpr1b (116036270): inositol 1,4,5-triphosphate receptor type 1 [K04958]
- 116065778: inositol 1,4,5-triphosphate receptor type 1 [K04958]
- igf1ra (116045678): insulin-like growth factor 1a receptor isoform X1 [K05087; EC 2.7.10.1]
- 116057296: insulin-like growth factor 1 receptor isoform X1 [K05087; EC 2.7.10.1]
- tbk1 (116034681): serine/threonine-protein kinase TBK1 isoform X1 [K05410; EC 2.7.11.10]
- prkcda (116041697): protein kinase C, delta a [K06068; EC 2.7.11.13]
- pdpk1b (116044291): 3-phosphoinositide-dependent protein kinase 1 isoform X1 [K06276; EC 2.7.11.1]
- lamp1b (116046366): lysosome-associated membrane glycoprotein 1b [K06528]
- lamp2 (116052296): lysosome-associated membrane glycoprotein 2 isoform X1 [K06528]
- lamp1a (116067801): lysosome-associated membrane glycoprotein 1a [K06528]
- irs2a (116044568): insulin receptor substrate 2a isoform X1 [K07187]
- irs2b (116046847): insulin receptor substrate 2 [K07187]
- irs4b (116053173): insulin receptor substrate 2 [K07187]
- prkaa2 (116058893): 5'-AMP-activated protein kinase catalytic subunit alpha-2 [K07198; EC 2.7.11.31]
- prkaa1 (116063006): 5'-AMP-activated protein kinase catalytic subunit alpha-1 isoform X1 [K07198; EC 2.7.11.31]
- mtor (116040665): serine/threonine-protein kinase mTOR isoform X1 [K07203; EC 2.7.11.1]
- rptor (116039645): regulatory-associated protein of mTOR isoform X1 [K07204]
- tsc1b (116034777): tuberous sclerosis 1 [K07206]
- tsc1a (116051629): tuberous sclerosis 1 [K07206]
- tsc2 (116042780): tuberous sclerosis 2 [K07207]
- rhebl1 (116041708): Ras homolog enriched in brain [K07208]
- rheb (116045860): Ras homolog enriched in brain [K07208]
- stk11 (116037249): serine/threonine-protein kinase STK11 isoform X1 [K07298; EC 2.7.11.1]
- 116034975: calcium/calmodulin-dependent protein kinase kinase 2 isoform X2 [K07359; EC 2.7.11.17]
- kras (116062325): GTPase KRas [K07827]
- zgc:55558 (116065199): GTPase KRas [K07827]
- rras (116045055): ras-related protein R-Ras [K07830]
- rras2 (116067766): ras-related protein R-Ras2 [K07830]
- mrasa (116037769): Ras-related protein M-Ras [K07831]
- 116053410: ras-related protein ORAB-1-like [K07874]
- 116053603: ras-related protein ORAB-1-like [K07874]
- 116059208: ras-related protein ORAB-1 [K07874]
- rab7a (116035362): ras-related protein Rab-7a [K07897; EC 3.6.5.2]
- si:dkey-13a21.4 (116035995): ras-related protein rab7 [K07897; EC 3.6.5.2]
- 116041682: ras-related protein rab7-like [K07897; EC 3.6.5.2]
- 116045892: ras-related protein Rab-8A-like [K07901]
- 116055234: ras-related protein Rab-8A [K07901]
- 116039543: ras-related protein Rab-33B-like [K07920]
- zgc:101559 (116044428): ras-related protein Rab-33B isoform X1 [K07920]
- rab33ba (116064234): RAB33B, member RAS oncogene family a [K07920]
- rab42a (116035620): Ras-related protein Rab-39B [K07925]
- 116037025: Ras-related protein Rab-39B [K07925]
- rab39bb (116053286): Ras-related protein Rab-39B [K07925]
- mlst8 (116044274): target of rapamycin complex subunit lst8 [K08266]
- hif1aa (116035655): hypoxia inducible factor 1 subunit alpha a [K08268]
- hif1al (116053201): hypoxia inducible factor 1 subunit alpha, like isoform X1 [K08268]
- ulk2 (116040301): serine/threonine-protein kinase ULK2 [K08269; EC 2.7.11.1]
- 116054623: DNA-damage-inducible transcript 4 [K08270]
- ddit4 (116061455): DNA-damage-inducible transcript 4 [K08270]
- atg13 (116044724): autophagy-related protein 13 isoform X1 [K08331]
- pik3r4 (116051189): phosphoinositide 3-kinase regulatory subunit 4 isoform X2 [K08333; EC 2.7.11.1]
- becn1 (116061047): beclin-1 [K08334]
- atg12 (116049679): ubiquitin-like protein ATG12 [K08336]
- atg7 (116051330): ubiquitin-like modifier-activating enzyme ATG7 [K08337]
- atg5 (116049096): autophagy protein 5 [K08339]
- gabarapl2 (116040255): gamma-aminobutyric acid receptor-associated protein-like 2 isoform X1 [K08341]
- gabarapa (116049056): GABA(A) receptor-associated protein a [K08341]
- zgc:92606 (116049677): gamma-aminobutyric acid receptor-associated protein-like 1 [K08341]
- 116067301: gamma-aminobutyric acid receptor-associated protein-like 2 isoform X1 [K08341]
- atg4c (116039163): cysteine protease ATG4C isoform X1 [K08342; EC 3.4.22.-]
- atg4da (116040432): cysteine protease ATG4D [K08342; EC 3.4.22.-]
- atg4b (116063287): cysteine protease ATG4B isoform X1 [K08342; EC 3.4.22.-]
- 116065487: cysteine protease ATG4D-like [K08342; EC 3.4.22.-]
- atg3 (116051771): ubiquitin-like-conjugating enzyme ATG3 isoform X1 [K08343]
- stx7l (116066299): syntaxin-7 [K08488]
- stx17 (116049483): syntaxin 17 [K08491]
- snap29 (116054273): synaptosomal-associated protein 29 [K08509]
- si:ch73-234b20.5 (116051057): vesicle-associated membrane protein 8 [K08512]
- vamp8 (116051670): vesicle-associated membrane protein 8 [K08512]
- 116051673: vesicle-associated membrane protein 8 [K08512]
- ykt6 (116054283): synaptobrevin homolog YKT6 [K08516]
- 116041852: polyubiquitin-B isoform X1 [K08770]
- ubb (116058137): ubiquitin B/C [K08770]
- dapk2b (116038391): death-associated protein kinase 3 isoform X1 [K08803; EC 2.7.11.1]
- dapk3 (116045918): death-associated protein kinase 3 [K08803; EC 2.7.11.1]
- dapk1 (116054369): death-associated protein kinase 1 [K08803; EC 2.7.11.1]
- dapk2a (116067282): death-associated protein kinase 2a [K08803; EC 2.7.11.1]
- ern2 (116057225): serine/threonine-protein kinase/endoribonuclease IRE1 isoform X2 [K08852; EC 2.7.11.1, 3.1.26.-]
- ern1 (116059300): serine/threonine-protein kinase/endoribonuclease IRE1 isoform X1 [K08852; EC 2.7.11.1, 3.1.26.-]
- eif2ak3 (116036720): eukaryotic translation initiation factor 2-alpha kinase 3 [K08860; EC 2.7.11.1]
- map1lc3cl (116052694): microtubule-associated proteins 1A/1B light chain 3C [K10435]
- map1lc3a (116052793): microtubule-associated proteins 1A/1B light chain 3A [K10435]
- map1lc3b (116057882): microtubule-associated proteins 1A/1B light chain 3B [K10435]
- map1lc3c (116059794): microtubule-associated proteins 1A/1B light chain 3C [K10435]
- birc6 (116049930): baculoviral IAP repeat-containing protein 6 (apollon) [K10586; EC 2.3.2.23]
- hmgb1a (116036923): high mobility group protein B1a [K10802]
- hmgb1b (116048341): high mobility group protein B1b [K10802]
- sh3glb1a (116046319): endophilin-B1a [K11248]
- 116057471: endophilin-B1-like [K11248]
- tank (116049137): TRAF family member-associated NF-kappa-B activator [K12650]
- sqstm1 (116060255): sequestosome-1 isoform X1 [K14381]
- 116060829: LOW QUALITY PROTEIN: sequestosome-1 [K14381]
- bnip4 (116055382): BCL2 interacting protein 4 [K15464]
- zgc:73226 (116062998): BCL2/adenovirus E1B 19 kDa protein-interacting protein 3 isoform X1 [K15464]
- si:ch73-335l21.1 (116048982): insulin receptor substrate 1-B [K16172]
- si:ch211-284e13.4 (116064954): insulin receptor substrate 1-B [K16172]
- akt1s1 (116063717): proline-rich AKT1 substrate 1 [K16184]
- rraga (116064907): Ras-related GTP-binding protein A/B [K16185]
- rragcb (116047218): Ras-related GTP-binding protein C/D [K16186]
- rragca (116060929): Ras-related GTP-binding protein C/D [K16186]
- rragd (116065814): Ras-related GTP-binding protein C/D [K16186]
- eif2ak4 (116035716): eIF-2-alpha kinase GCN2 isoform X1 [K16196; EC 2.7.11.1]
- rb1cc1 (116045989): RB1-inducible coiled-coil protein 1 isoform X1 [K17589]
- 116035489: zinc finger FYVE domain-containing protein 1-like [K17603]
- si:ch211-11n16.2 (116038952): zinc finger FYVE domain-containing protein 1 [K17603]
- zfyve1 (116066500): zinc finger FYVE domain-containing protein 1 [K17603]
- igbp1 (116060302): immunoglobulin-binding protein 1 [K17606]
- atg10 (116043961): ubiquitin-like-conjugating enzyme ATG10 [K17888]
- atg14 (116053583): beclin 1-associated autophagy-related key regulator [K17889]
- atg16l1 (116058404): autophagy-related protein 16-1 isoform X1 [K17890]
- 116035541: autophagy-related protein 2 homolog B isoform X1 [K17906]
- atg2a (116052365): autophagy-related protein 2 homolog A isoform X1 [K17906]
- atg9b (116045981): autophagy-related protein 9B [K17907]
- atg9a (116057501): autophagy-related protein 9A [K17907]
- 116044323: WD repeat domain phosphoinositide-interacting protein 1 isoform X1 [K17908]
- wipi1 (116045101): WD repeat domain phosphoinositide-interacting protein 1 isoform X1 [K17908]
- wipi2 (116065265): WD repeat domain phosphoinositide-interacting protein 2 isoform X1 [K17908]
- ambra1b (116055787): activating molecule in BECN1-regulated autophagy protein 1b isoform X1 [K17985]
- nbr1b (116045086): next to BRCA1 gene 1 protein isoform X1 [K17987]
- nbr1a (116061040): NBR1 autophagy cargo receptor a isoform X3 [K17987]
- prkcq (116060208): protein kinase C theta type isoform X1 [K18052; EC 2.7.11.13]
- mtmr3 (116051666): myotubularin-related protein 3 isoform X1 [K18082; EC 3.1.3.48, 3.1.3.64, 3.1.3.95]
- mtmr4 (116058132): myotubularin-related protein 4 isoform X1 [K18082; EC 3.1.3.48, 3.1.3.64, 3.1.3.95]
- mtmr14 (116059778): myotubularin-related protein 14 isoform X1 [K18086; EC 3.1.3.64, 3.1.3.95]
- rubcn (116055220): run domain Beclin-1 interacting and cysteine-rich containing protein [K19330]
- atg101 (116058077): autophagy-related protein 101 [K19730]
- optn (116054668): optineurin [K19946]
- vps11 (116058221): vacuolar protein sorting-associated protein 11 homolog [K20179]
- vps16 (116055603): vacuolar protein sorting-associated protein 16 homolog isoform X1 [K20180]
- vps18 (116066167): vacuolar protein sorting-associated protein 18 homolog [K20181]
- vps33a (116054211): vacuolar protein sorting-associated protein 33A [K20182]
- vps39 (116057349): vam6/Vps39-like protein isoform X1 [K20183]
- vps41 (116045313): vacuolar protein sorting-associated protein 41 homolog [K20184]
- si:dkeyp-97e7.9 (116035959): DEP domain-containing mTOR-interacting protein [K20402]
- deptor (116049256): DEP domain-containing mTOR-interacting protein [K20402]
- 116057888: autophagy-related protein 16-2-like isoform X1 [K20868]
- supt20h (116036990): transcription factor SPT20 homolog isoform X1 [K21245]
- nrbf2b (116067441): nuclear receptor-binding factor 2 [K21246]
- vmp1 (116043873): vacuole membrane protein 1 [K21248]
- 116058159: vacuole membrane protein 1 [K21248]
- uvrag (116058150): UV radiation resistance-associated gene protein [K21249]
- tax1bp1b (116049399): tax1-binding protein 1 homolog B isoform X2 [K21347]
- tax1bp1a (116066884): tax1-binding protein 1 homolog A isoform X1 [K21347]
- calcoco2 (116061288): calcium-binding and coiled-coil domain-containing protein 2 isoform X1 [K21348]
- ulk1b (116048912): serine/threonine-protein kinase ULK1 isoform X1 [K21357; EC 2.7.11.1]
- ulk1a (116050561): serine/threonine-protein kinase ULK1a isoform X1 [K21357; EC 2.7.11.1]
- wdfy3 (116053859): WD repeat and FYVE domain-containing protein 3 [K22262]
- wdr45 (116041846): WD repeat-containing protein 45 [K22991]
- wdr45b (116067428): WD repeat-containing protein 45 [K22991]
- plekhm1 (116061496): pleckstrin homology domain-containing family M member 1 isoform X1 [K23282]
- c9orf72 (116042478): guanine nucleotide exchange protein C9orf72 [K23609]
- wdr41 (116062848): WD repeat-containing protein 41 [K23610]
- smcr8b (116042736): guanine nucleotide exchange protein SMCR8 [K23611]
- smcr8a (116065240): guanine nucleotide exchange protein SMCR8 [K23611]
- epg5 (116056708): ectopic P granules protein 5 [K23883]

This pathway is Autophagy - animal - Sander lucioperca (pikeperch).
KEGG pathway sluc04140
Class: Cellular Processes > Transport and catabolism

Autophagy (or macroautophagy) is a cellular catabolic pathway involving in protein degradation, organelle turnover, and non-selective breakdown of cytoplasmic components, which is evolutionarily conserved among eukaryotes and exquisitely regulated. This progress initiates with production of the autophagosome, a double-membrane intracellular structure of reticular origin that engulfs cytoplasmic contents and ultimately fuses with lysosomes for cargo degradation. Autophagy is regulated in response to extra- or intracellular stress and signals such as starvation, growth factor deprivation and ER stress. Constitutive level of autophagy plays an important role in cellular homeostasis and maintains quality control of essential cellular components.
